# Phenylalanine, tyrosine and tryptophan biosynthesis - Brachyspira pilosicoli WesB
KEGG pathway bpw00400
Organism: Brachyspira pilosicoli WesB (Prokaryotes > Bacteria > Spirochaetota > Brachyspira)
Derived from the reference map by orthology, which does not show that the pathway is active here.
Class: Metabolism > Amino acid metabolism

Shikimate pathway, phosphoenolpyruvate + erythrose-4P => chorismate (module M00022, partly present)
Step 1: Phosphoenolpyruvate + D-Erythrose 4-phosphate => 2-Dehydro-3-deoxy-D-arabino-heptonate 7-phosphate. Phosphoenolpyruvate + D-Erythrose 4-phosphate + H2O <=> 2-Dehydro-3-deoxy-D-arabino-heptonate 7-phosphate + Orthophosphate (R01826, EC 2.5.1.54). Catalysed by 3-deoxy-7-phosphoheptulonate synthase: aroF1 (WESB_2149), aroF (WESB_0395).
Step 2: 2-Dehydro-3-deoxy-D-arabino-heptonate 7-phosphate => 3-Dehydroquinate. 2-Dehydro-3-deoxy-D-arabino-heptonate 7-phosphate <=> 3-Dehydroquinate + Orthophosphate (R03083, EC 4.2.3.4). Catalysed by 3-dehydroquinate synthase: WESB_0445.
Step 3: 3-Dehydroquinate <=> 3-Dehydroshikimate. 3-Dehydroquinate <=> 3-Dehydroshikimate + H2O (R03084, EC 4.2.1.10). Catalysed by 3-dehydroquinate dehydratase I: WESB_0183.
Step 4: 3-Dehydroshikimate <=> Shikimate. Reaction R02413. No gene is listed for this step.
Step 5: Shikimate => Shikimate 3-phosphate. ATP + Shikimate <=> ADP + Shikimate 3-phosphate (R02412, EC 2.7.1.71). Catalysed by shikimate kinase: WESB_2417.
Step 6: Shikimate 3-phosphate <=> 5-O-(1-Carboxyvinyl)-3-phosphoshikimate. Phosphoenolpyruvate + Shikimate 3-phosphate <=> Orthophosphate + 5-O-(1-Carboxyvinyl)-3-phosphoshikimate (R03460, EC 2.5.1.19). Catalysed by 3-phosphoshikimate 1-carboxyvinyltransferase: WESB_1255.
Step 7: 5-O-(1-Carboxyvinyl)-3-phosphoshikimate => Chorismate. 5-O-(1-Carboxyvinyl)-3-phosphoshikimate <=> Chorismate + Orthophosphate (R01714, EC 4.2.3.5). Catalysed by chorismate synthase: aroC (WESB_0621).

Tyrosine biosynthesis, chorismate => HPP => tyrosine (module M00025, partly present)
Step 1: Chorismate <=> Prephenate (R01715, EC 5.4.99.5). Catalysed by chorismate mutase / prephenate dehydratase: WESB_2418.
Step 2: Prephenate <=> 3-(4-Hydroxyphenyl)pyruvate. Prephenate + NAD+ <=> 3-(4-Hydroxyphenyl)pyruvate + CO2 + NADH + H+ (R01728, EC 1.3.1.12). Catalysed by prephenate dehydrogenase: WESB_0881.
Step 3: 3-(4-Hydroxyphenyl)pyruvate <=> L-Tyrosine. L-Tyrosine + 2-Oxoglutarate <=> 3-(4-Hydroxyphenyl)pyruvate + L-Glutamate (R00734, EC 2.6.1.1, 2.6.1.9). Catalysed by aspartate aminotransferase: WESB_1083; histidinol-phosphate aminotransferase: hisC (WESB_1874).

Further reactions
* Indoleglycerol phosphate <=> L-Tryptophan. L-Serine + Indoleglycerol phosphate <=> L-Tryptophan + D-Glyceraldehyde 3-phosphate + H2O (R02722, EC 4.2.1.20). Catalysed by tryptophan synthase beta chain: WESB_1400.
* Prephenate => Phenylpyruvate. Prephenate <=> Phenylpyruvate + H2O + CO2 (R01373, EC 4.2.1.51). Catalysed by chorismate mutase / prephenate dehydratase: WESB_2418.
* Phenylpyruvate <=> L-Phenylalanine. L-Phenylalanine + 2-Oxoglutarate <=> Phenylpyruvate + L-Glutamate (R00694, EC 2.6.1.1, 2.6.1.9). Catalysed by aspartate aminotransferase: WESB_1083; histidinol-phosphate aminotransferase: hisC.
* L-Arogenate => L-Phenylalanine. L-Arogenate <=> L-Phenylalanine + H2O + CO2 (R00691, EC 4.2.1.51). Catalysed by chorismate mutase / prephenate dehydratase: WESB_2418.
* Indoleglycerol phosphate <=> Indole. Indoleglycerol phosphate <=> Indole + D-Glyceraldehyde 3-phosphate (R02340, EC 4.2.1.20). Catalysed by tryptophan synthase beta chain: WESB_1400.
* Indole => L-Tryptophan. L-Serine + Indole <=> L-Tryptophan + H2O (R00674, EC 4.2.1.20). Catalysed by tryptophan synthase beta chain: WESB_1400.
